Organism: Neoroseomonas alkaliterrae. Proteins placed by automatic annotation (unreviewed entries).

Sub-pathway: D-glycero-alpha-D-manno-heptose 7-phosphate and D-glycero-beta-D-manno-heptose 7-phosphate from sedoheptulose 7-phosphate
Step 1 of 1: D-sedoheptulose-7-phosphate isomerase (EC 5.3.1.28). Genes: gmhA (FHS88_003349, A0A840Y4B1)
  2 D-sedoheptulose 7-phosphate = D-glycero-alpha-D-manno-heptose 7-phosphate + D-glycero-beta-D-manno-heptose 7-phosphate [RHEA:27489]

Pathway: D-glycero-D-manno-heptose 7-phosphate biosynthesis (carbohydrate biosynthesis) in Neoroseomonas alkaliterrae.
